A KEGG organism pathway
Organism: Leopardus geoffroyi (Geoffroy's cat) (Eukaryotes > Animals > Mammals > Carnivora)
Genes are placed on KEGG's reference pathway by orthology. The organism may not use every step.

Interactions and regulation (reference wiring, genes placed by orthology):
- APP binds NAE1 and APBB1.
- APP inhibits 123599585 [GAPDH].
- MAPT inhibits ND1 group (ND1, ND3, ND4, ND4L, ND5, ND6, NDUFV1, NDUFV2, NDUFV3, NDUFA1, NDUFA2, NDUFA3, COXFA4L2, COXFA4, NDUFA5, NDUFA6, NDUFA7, NDUFA8, NDUFA9, NDUFA10, NDUFAB1, NDUFA11, NDUFA12, NDUFA13, NDUFB1, NDUFB2, NDUFB3, NDUFB4, NDUFB6, NDUFB7, NDUFB8, NDUFB9, NDUFB10, NDUFB11, NDUFS1, NDUFS2, NDUFS3, NDUFS4, NDUFS5, NDUFS6, NDUFS7, NDUFS8, NDUFC1, 123581635 [NDUFA1], 123582021 [NDUFA3], 123583649 [NDUFA4], 123598204 [NDUFA5], 123577515 [NDUFA12], 123601105 [NDUFC2]).
- Manganese(2+) inhibits SDHA group (SDHA, SDHB, SDHC, SDHD).
- RTN3/RTN4 inhibits BACE1/BACE2.
- Hg inhibits MME.
- The complex of APOE + LPL activates LRP1.
- Amyloid beta protein 40/Amyloid beta protein 42 activates PPID.
- Amyloid beta protein 40/Amyloid beta protein 42 inhibits COX3 group (COX3, COX1, 123580690 [COX5B], 123578562 [COX6B], 123585685 [COX6C], 123607996 [COX7C], 123601883 [COX8]) and HSD17B10.
- PPID activates VDAC1 group (VDAC1, VDAC2, VDAC3, SLC25A4, SLC25A31, SLC25A6, SLC25A5, PPIF, 123609164 [VDAC3], 123588854 [SLC25A4S]).
- 123596914 [CYC] activates CASP9.
- CASP9 activates CASP3.
- APAF1 activates CASP9.
- Amyloid beta protein 40/Amyloid beta protein 42 activates FAS/TNFRSF1A, CHRM1 group (CHRM1, CHRM3, CHRM5, GRM5), AGER, GRIN1 group (GRIN1, GRIN2A, GRIN2B, GRIN2C, GRIN2D), CACNA1C group (CACNA1C, CACNA1D, CACNA1F, CACNA1S) and CHRNA7.
- Amyloid beta protein 40/Amyloid beta protein 42 indirectly activates DKK1/DKK4/DKK2.
- CHRM1 group activates GNAQ.
- GNAQ activates PLCB1 group (PLCB1, PLCB4, PLCB2, PLCB3).
- PLCB1 group activates D-myo-Inositol 1,4,5-trisphosphate.
- D-myo-Inositol 1,4,5-trisphosphate activates ITPR1/ITPR2/ITPR3.
- FAS/TNFRSF1A activates FADD.
- FADD activates CASP8.
- CASP8 activates BID and CASP3.
- DKK1/DKK4/DKK2 inhibits WNT1 group (WNT1, WNT2B, WNT2, WNT4, WNT5B, WNT5A, WNT6, WNT7B, WNT7A, WNT9A, WNT9B, WNT10B, WNT10A, WNT11, WNT16).
- WNT1 group activates the complex of LRP6/LRP5 + FZD7 group (FZD7, FZD1, FZD2, FZD3, FZD4, FZD8, FZD5, FZD6, FZD10, FZD9).
- The complex of LRP6/LRP5 + FZD7 group activates DVL1/DVL2/DVL3.
- DVL1/DVL2/DVL3 inhibits GSK3B.
- GSK3B activates MAPT by phosphorylation.
- GSK3B inhibits CTNNB1 by phosphorylation.
- MAPT inhibits TUBA1A/123587934 [TUBA]/123591565 [TUBA] and TUBB1 group (TUBB1, TUBB6, TUBB4B, TUBB4A, TUBB2A, TUBB, 123577842 [TUBB], 123608098 [TUBB]).
- AGER activates NOX1/CYBB/NOX4 and HRAS/KRAS/NRAS.
- HRAS/KRAS/NRAS activates ARAF/BRAF/RAF1.
- ARAF/BRAF/RAF1 activates MAP2K1/MAP2K2 by phosphorylation.
- MAP2K1/MAP2K2 activates MAPK1/MAPK3 by phosphorylation.
- NOX1/CYBB/NOX4 activates Superoxide.
- Superoxide activates RELA/NFKB1.
- RELA/NFKB1 induces expression of NOS2, PTGS2, TNF, IL6, IL1A/IL1B and CSF1.
- Calcium cation activates PPP3CB group (PPP3CB, PPP3CC, PPP3CA, PPP3R1, PPP3R2), NOS1, CAPN1/CAPN2 and CALM3 group (CALM3, CALM2, CALML4, CALM1, CALML6, 123590535 [CALM], 123590817 [CALM]).
- Calcium cation indirectly activates MAPK1/MAPK3.
- MAPK1/MAPK3 activates CASP3.
- CALM3 group activates PPP3CB group.
- PPP3CB group activates BAD by dephosphorylation.
- PPP3CB group activates GSK3B.
- GSK3B activates ARAF/BRAF/RAF1 and MAP2K1/MAP2K2 by phosphorylation.
- NOS1 activates Nitric oxide.
- CAPN1/CAPN2 activates CDK5R1.
- PSEN1/PSEN2 activates RYR3 and ITPR1/ITPR2/ITPR3.
- PSEN1/PSEN2 inhibits EIF2AK3 and ERN1.
- PSEN1/PSEN2 indirectly inhibits ATF6.
- EIF2AK3 activates EIF2S1.
- EIF2S1 activates ATF4.
- ATF4 induces expression of DDIT3.
- ERN1 activates XBP1.
- ERN1 binds TRAF2.
- TRAF2 activates MAP3K5.
- MAP3K5 activates MAP2K7 by phosphorylation.
- MAP2K7 activates MAPK8/MAPK10/MAPK9 by phosphorylation.
- ATF6 induces expression of XBP1 and DDIT3.
- Amyloid beta protein 40/Amyloid beta protein 42 inhibits the complex of PSMA6 group (PSMA6, PSMA2, PSMA4, PSMA7, PSMA8, PSMA5, PSMA1, PSMA3, PSMB6, PSMB7, PSMB3, PSMB2, PSMB5, PSMB1, PSMB4, 123591825 [PSMA6]) + PSMC2 group (PSMC2, PSMC1, PSMC4, PSMC6, PSMC3, PSMC5, PSMD2, PSMD1, PSMD3, PSMD9, PSMD12, PSMD11, PSMD6, PSMD7, PSMD13, PSMD4, PSMD14, PSMD8, ADRM1, SEM1, 123609915 [SHFM1]).
- 123600580 [CASP12] activates CASP3.
- Zinc cation activates GSK3B.
- Amyloid beta protein 40/Amyloid beta protein 42 activates MAP3K5.
- Fe2+ activates CDK5.
- CDK5 activates GSK3B.
- CDK5 activates MAPT by phosphorylation.
- CDK5R1 activates MAPT by phosphorylation.
- CASP3 activates MAPT.
- CASP7 activates MAPT.
- PSEN1 activates GSK3B.
- GSK3B inhibits KIF5A group (KIF5A, KIF5B, KIF5C, KLC3, KLC1, KLC2, KLC4) by phosphorylation.
- [Protein]-N(epsilon)-(carboxymethyl)lysine/[Protein]-N(epsilon)-(carboxyethyl)lysine/[Protein]-pyrraline activates AGER.
- TNF activates TNFRSF1A.
- INS activates INSR.
- INSR activates IRS1 group (IRS1, IRS2, IRS4, 123589726 [IRS3]) by phosphorylation.
- IRS1 group activates PIK3CD group (PIK3CD, PIK3CA, PIK3CB, PIK3R1, PIK3R2, 123597809 [PIK3R1_2_3]).
- PIK3CD group activates Phosphatidylinositol-3,4,5-trisphosphate.
- Phosphatidylinositol-3,4,5-trisphosphate activates AKT2/AKT1/AKT3.
- EIF2AK2 inhibits IRS1 group by phosphorylation.
- MAPK8/MAPK10/MAPK9 inhibits IRS1 group by phosphorylation.
- CHUK/IKBKB/IKBKG inhibits IRS1 group by phosphorylation.
- MTOR inhibits the complex of ULK1/ULK2 + ATG13 + RB1CC1 + ATG101 by phosphorylation.
- The complex of BECN2/BECN1 + PIK3R4 + PIK3C3 + ATG14 + NRBF2 activates 1-Phosphatidyl-1D-myo-inositol 3-phosphate.
- 1-Phosphatidyl-1D-myo-inositol 3-phosphate activates WIPI2/WIPI1.
- ATG2B/ATG2A binds WIPI2/WIPI1.

Genes:
- 123599585: LOW QUALITY PROTEIN: glyceraldehyde-3-phosphate dehydrogenase-like [K00134; EC 1.2.1.12]
- WNT2B (123598458): wingless-type MMTV integration site family, member 2 [K00182]
- WNT2 (123606749): wingless-type MMTV integration site family, member 2 [K00182]
- SDHA (123579520): succinate dehydrogenase (ubiquinone) flavoprotein subunit [K00234; EC 1.3.5.1]
- SDHB (123597261): succinate dehydrogenase (ubiquinone) iron-sulfur subunit [K00235; EC 1.3.5.1]
- SDHC (123586288): succinate dehydrogenase (ubiquinone) cytochrome b560 subunit [K00236]
- SDHD (123600657): succinate dehydrogenase (ubiquinone) membrane anchor subunit [K00237]
- WNT4 (123597346): wingless-type MMTV integration site family, member 4 [K00408]
- 123579083: ubiquinol-cytochrome c reductase iron-sulfur subunit [K00411; EC 7.1.1.8]
- CYTB (26130223): ubiquinol-cytochrome c reductase cytochrome b subunit [K00412]
- 123586412: ubiquinol-cytochrome c reductase cytochrome c1 subunit [K00413]
- 123605639: ubiquinol-cytochrome c reductase core subunit 1 [K00414]
- 123589293: ubiquinol-cytochrome c reductase core subunit 2 [K00415]
- 123597819: ubiquinol-cytochrome c reductase subunit 6 [K00416]
- 123603682: ubiquinol-cytochrome c reductase subunit 8 [K00418]
- 123588409: ubiquinol-cytochrome c reductase subunit 9 [K00419]
- WNT5B (123590911): wingless-type MMTV integration site family, member 5 [K00444]
- WNT5A (123605760): wingless-type MMTV integration site family, member 5 [K00444]
- WNT6 (123599479): wingless-type MMTV integration site family, member 6 [K00445]
- WNT7B (123590618): wingless-type MMTV integration site family, member 7 [K00572]
- WNT7A (123606029): wingless-type MMTV integration site family, member 7 [K00572]
- PIK3C3 (123588445): phosphatidylinositol 3-kinase [K00914; EC 2.7.1.137]
- PIK3CD (123599786): phosphatidylinositol-4,5-bisphosphate 3-kinase catalytic subunit alpha/beta/delta [K00922; EC 2.7.1.153]
- PIK3CA (123611221): phosphatidylinositol-4,5-bisphosphate 3-kinase catalytic subunit alpha/beta/delta [K00922; EC 2.7.1.153]
- PIK3CB (123611503): phosphatidylinositol-4,5-bisphosphate 3-kinase catalytic subunit alpha/beta/delta [K00922; EC 2.7.1.153]
- LPL (123587950): lipoprotein lipase [K01059; EC 3.1.1.34]
- WNT9A (123601072): wingless-type MMTV integration site family, member 9 [K01064]
- WNT9B (123603890): wingless-type MMTV integration site family, member 9 [K01064]
- WNT10B (123590596): wingless-type MMTV integration site family, member 10 [K01357]
- WNT10A (123599480): wingless-type MMTV integration site family, member 10 [K01357]
- CAPN1 (123601940): calpain-1 [K01367; EC 3.4.22.52]
- WNT11 (123601140): wingless-type MMTV integration site family, member 11 [K01384]
- MME (123611363): (RefSeq) neprilysin [K01389; EC 3.4.24.11]
- IDE (123576828): insulysin [K01408; EC 3.4.24.56]
- WNT16 (123606767): wingless-type MMTV integration site family, member 16 [K01558]
- APAF1 (123591125): apoptotic protease-activating factor [K02084]
- APC2 (123605002): adenomatosis polyposis coli protein [K02085]
- APC (123609637): adenomatosis polyposis coli protein [K02085]
- CDK5 (123607119): cyclin-dependent kinase 5 [K02090; EC 2.7.11.22]
- CTNNB1 (123575759): catenin beta 1 [K02105]
- ATP8 (26130217): F-type H+-transporting ATPase subunit 8 [K02125]
- ATP6 (26130193): F-type H+-transporting ATPase subunit a [K02126]
- ATP5PB (123598437): F-type H+-transporting ATPase subunit b [K02127]
- ATP5MC2 (123591987): F-type H+-transporting ATPase subunit c [K02128]
- 123593164: F-type H+-transporting ATPase subunit c [K02128]
- 123597601: F-type H+-transporting ATPase subunit c [K02128]
- ATP5MC3 (123599105): F-type H+-transporting ATPase subunit c [K02128]
- ATP5MC1 (123603513): F-type H+-transporting ATPase subunit c [K02128]
- 123607340: F-type H+-transporting ATPase subunit c [K02128]
- ATP5PF (123610679): F-type H+-transporting ATPase subunit 6 [K02131]
- ATP5F1A (123588355): F-type H+-transporting ATPase subunit alpha [K02132]
- ATP5F1B (123589997): F-type H+-transporting ATPase subunit beta [K02133; EC 7.1.2.2]
- ATP5F1D (123604992): F-type H+-transporting ATPase subunit delta [K02134]
- ATP5F1E (123579929): F-type H+-transporting ATPase subunit epsilon [K02135]
- 123586823: F-type H+-transporting ATPase subunit epsilon [K02135]
- ATP5F1C (123590560): F-type H+-transporting ATPase subunit gamma [K02136]
- ATP5PO (123610622): F-type H+-transporting ATPase subunit O [K02137]
- 123591741: F-type H+-transporting ATPase subunit d [K02138]
- ATP5PD (123604580): F-type H+-transporting ATPase subunit d [K02138]
- AXIN1 (123588767): axin 1 [K02157]
- BAD (123601897): Bcl-2-antagonist of cell death [K02158]
- DKK1 (123576388): dickkopf 1/2/4 [K02165]
- DKK4 (123588310): dickkopf 1/2/4 [K02165]
- DKK2 (123594330): dickkopf 1/2/4 [K02165]
- CALM3 (123578148): calmodulin [K02183]
- CALM2 (123580752): calmodulin [K02183]
- CALML4 (123582821): calmodulin [K02183]
- CALM1 (123584214): calmodulin [K02183]
- 123590535: calmodulin [K02183]
- 123590817: calmodulin [K02183]
- CALML6 (123599782): calmodulin [K02183]
- CASP3 (123585211): caspase 3 [K02187; EC 3.4.22.56]
- FZD2 (123603828): frizzled 2 [K02235]
- COX1 (26130214): cytochrome c oxidase subunit 1 [K02256; EC 7.1.1.9]
- COX3 (26130194): cytochrome c oxidase subunit 3 [K02262]
- 123580690: cytochrome c oxidase subunit 5B, mitochondrial [K02265]
- 123578562: cytochrome c oxidase subunit 6B2 isoform X1 [K02267]
- 123585685: cytochrome c oxidase subunit 6c [K02268]
- 123607996: cytochrome c oxidase subunit 7c [K02272]
- 123601883: cytochrome c oxidase subunit 8 [K02273]
- FZD3 (123589474): frizzled 3 [K02329]
- DVL1 (123597006): segment polarity protein dishevelled [K02353]
- DVL2 (123604295): segment polarity protein dishevelled [K02353]
- DVL3 (123611175): segment polarity protein dishevelled [K02353]
- FZD4 (123601052): (RefSeq) frizzled-4 isoform X1 [K02354]
- FADD (123602065): FAS-associated death domain protein [K02373]
- FZD8 (123590411): frizzled 5/8 [K02375]
- FZD5 (123599383): frizzled 5/8 [K02375]
- FZD6 (123585627): frizzled 6 [K02376]
- FZD7 (123599318): frizzled 1/7 [K02432]
- FZD1 (123607537): frizzled 1/7 [K02432]
- NFKB1 (123594761): nuclear factor NF-kappa-B p105 subunit [K02580]
- 123597809: phosphoinositide-3-kinase regulatory subunit alpha/beta/delta [K02649]
- PIK3R1 (123606583): phosphoinositide-3-kinase regulatory subunit alpha/beta/delta [K02649]
- PIK3R2 (123607407): phosphoinositide-3-kinase regulatory subunit alpha/beta/delta [K02649]
- PSMA1 (123601410): 20S proteasome subunit alpha 6 [K02725; EC 3.4.25.1]
- PSMA2 (123606235): 20S proteasome subunit alpha 2 [K02726; EC 3.4.25.1]
- PSMA3 (123583909): 20S proteasome subunit alpha 7 [K02727; EC 3.4.25.1]
- PSMA4 (123582363): 20S proteasome subunit alpha 3 [K02728; EC 3.4.25.1]
- PSMA5 (123598386): 20S proteasome subunit alpha 5 [K02729; EC 3.4.25.1]
- PSMA6 (123583561): 20S proteasome subunit alpha 1 [K02730; EC 3.4.25.1]
- 123591825: 20S proteasome subunit alpha 1 [K02730; EC 3.4.25.1]
- PSMA7 (123579904): 20S proteasome subunit alpha 4 [K02731; EC 3.4.25.1]
- PSMA8 (123587901): 20S proteasome subunit alpha 4 [K02731; EC 3.4.25.1]
- PSMB1 (123609336): 20S proteasome subunit beta 6 [K02732; EC 3.4.25.1]
- PSMB2 (123597595): 20S proteasome subunit beta 4 [K02734; EC 3.4.25.1]
- PSMB3 (123603571): 20S proteasome subunit beta 3 [K02735; EC 3.4.25.1]
- PSMB4 (123598693): 20S proteasome subunit beta 7 [K02736; EC 3.4.25.1]
- PSMB5 (123583389): 20S proteasome subunit beta 5 [K02737; EC 3.4.25.1]
- PSMB6 (123604267): 20S proteasome subunit beta 1 [K02738; EC 3.4.25.1]
- PSMB7 (123593291): 20S proteasome subunit beta 2 [K02739; EC 3.4.25.1]
- HRAS (123602147): GTPase HRas [K02833]
- FZD10 (123587828): (RefSeq) frizzled-10 [K02842]
- FZD9 (123589489): (RefSeq) frizzled-9 [K02842]
- PSMD2 (123611163): 26S proteasome regulatory subunit N1 [K03028]
- PSMD4 (123598683): 26S proteasome regulatory subunit N10 [K03029]
- PSMD14 (123598983): 26S proteasome regulatory subunit N11 [K03030]
- PSMD8 (123579010): 26S proteasome regulatory subunit N12 [K03031]
- PSMD1 (123599611): 26S proteasome regulatory subunit N2 [K03032]
- PSMD3 (123603604): 26S proteasome regulatory subunit N3 [K03033]
- PSMD12 (123604516): 26S proteasome regulatory subunit N5 [K03035]
- PSMD11 (123603317): 26S proteasome regulatory subunit N6 [K03036]
- PSMD6 (123605819): 26S proteasome regulatory subunit N7 [K03037]
- PSMD7 (123579386): 26S proteasome regulatory subunit N8 [K03038]
- PSMD13 (123602174): 26S proteasome regulatory subunit N9 [K03039]
- PSMC2 (123606347): 26S proteasome regulatory subunit T1 [K03061]
- PSMC1 (123584213): 26S proteasome regulatory subunit T2 [K03062]
- PSMC4 (123578950): 26S proteasome regulatory subunit T3 [K03063]
- PSMC6 (123583842): 26S proteasome regulatory subunit T4 [K03064]
- PSMC3 (123601662): 26S proteasome regulatory subunit T5 [K03065]
- PSMC5 (123603923): 26S proteasome regulatory subunit T6 [K03066]
- LRP6 (123591415): low density lipoprotein receptor-related protein 5/6 [K03068]
- LRP5 (123602031): low density lipoprotein receptor-related protein 5/6 [K03068]
- GSK3B (123610928): glycogen synthase kinase 3 beta [K03083; EC 2.7.11.26]
- FRAT2 (123576893): frequently rearranged in advanced T-cell lymphomas 2 [K03096]
- CSNK2A2 (123579236): casein kinase II subunit alpha [K03097; EC 2.7.11.1]
- CSNK2A1 (123580366): casein kinase II subunit alpha [K03097; EC 2.7.11.1]
- CSNK2B (123608140): casein kinase II subunit beta [K03115]
- TNF (123609595): tumor necrosis factor superfamily, member 2 [K03156]
- TNFRSF1A (123590011): (RefSeq) tumor necrosis factor receptor superfamily member 1A [K03158]
- TRAF2 (123593499): TNF receptor-associated factor 2 [K03173; EC 2.3.2.27]
- WNT1 (123590747): wingless-type MMTV integration site family, member 1 [K03209]
- EIF2S1 (123584018): translation initiation factor 2 subunit 1 [K03237]
- CAPN2 (123585312): calpain-2 [K03853; EC 3.4.22.53]
- ND1 (26130206): NADH-ubiquinone oxidoreductase chain 1 [K03878; EC 7.1.1.2]
- ND3 (26130218): NADH-ubiquinone oxidoreductase chain 3 [K03880; EC 7.1.1.2]
- ND4 (26130197): NADH-ubiquinone oxidoreductase chain 4 [K03881; EC 7.1.1.2]
- ND4L (26130219): NADH-ubiquinone oxidoreductase chain 4L [K03882; EC 7.1.1.2]
- ND5 (26130222): NADH-ubiquinone oxidoreductase chain 5 [K03883; EC 7.1.1.2]
- ND6 (26130199): NADH-ubiquinone oxidoreductase chain 6 [K03884; EC 7.1.1.2]
- NDUFS1 (123599363): NADH dehydrogenase (ubiquinone) Fe-S protein 1 [K03934; EC 7.1.1.2]
- NDUFS2 (123586270): NADH dehydrogenase (ubiquinone) Fe-S protein 2 [K03935; EC 7.1.1.2]
- NDUFS3 (123601670): NADH dehydrogenase (ubiquinone) Fe-S protein 3 [K03936; EC 7.1.1.2]
- NDUFS4 (123576812): NADH dehydrogenase (ubiquinone) Fe-S protein 4 [K03937]
- NDUFS5 (123597665): NADH dehydrogenase (ubiquinone) Fe-S protein 5 [K03938]
- NDUFS6 (123579242): NADH dehydrogenase (ubiquinone) Fe-S protein 6 [K03939]
- NDUFS7 (123605001): NADH dehydrogenase (ubiquinone) Fe-S protein 7 [K03940; EC 7.1.1.2]
- NDUFS8 (123602026): NADH dehydrogenase (ubiquinone) Fe-S protein 8 [K03941; EC 7.1.1.2]
- NDUFV1 (123602009): NADH dehydrogenase (ubiquinone) flavoprotein 1 [K03942; EC 7.1.1.2]
- NDUFV2 (123587366): NADH dehydrogenase (ubiquinone) flavoprotein 2 [K03943; EC 7.1.1.2]
- NDUFV3 (123610521): NADH dehydrogenase (ubiquinone) flavoprotein 3 [K03944]
- 123581635: NADH dehydrogenase (ubiquinone) 1 alpha subcomplex subunit 1 [K03945]
- NDUFA1 (123594312): NADH dehydrogenase (ubiquinone) 1 alpha subcomplex subunit 1 [K03945]
- NDUFA2 (123604776): NADH dehydrogenase (ubiquinone) 1 alpha subcomplex subunit 2 [K03946]
- NDUFA3 (123578614): NADH dehydrogenase (ubiquinone) 1 alpha subcomplex subunit 3 [K03947]
- 123582021: NADH dehydrogenase (ubiquinone) 1 alpha subcomplex subunit 3 [K03947]
- 123583649: NADH dehydrogenase (ubiquinone) 1 alpha subcomplex subunit 4 [K03948]
- COXFA4L2 (123590068): NADH dehydrogenase (ubiquinone) 1 alpha subcomplex subunit 4 [K03948]
- COXFA4 (123606484): NADH dehydrogenase (ubiquinone) 1 alpha subcomplex subunit 4 [K03948]
- 123598204: NADH dehydrogenase (ubiquinone) 1 alpha subcomplex subunit 5 [K03949]
- NDUFA5 (123606791): NADH dehydrogenase (ubiquinone) 1 alpha subcomplex subunit 5 [K03949]
- NDUFA6 (123590018): NADH dehydrogenase (ubiquinone) 1 alpha subcomplex subunit 6 [K03950]
- NDUFA7 (123605233): NADH dehydrogenase (ubiquinone) 1 alpha subcomplex subunit 7 [K03951]
- NDUFA8 (123592789): NADH dehydrogenase (ubiquinone) 1 alpha subcomplex subunit 8 [K03952]
- NDUFA9 (123592053): NADH dehydrogenase (ubiquinone) 1 alpha subcomplex subunit 9 [K03953]
- NDUFA10 (123599886): NADH dehydrogenase (ubiquinone) 1 alpha subcomplex subunit 10 [K03954]
- NDUFAB1 (123589310): NADH dehydrogenase (ubiquinone) 1 alpha/beta subcomplex 1, acyl-carrier protein [K03955]
- NDUFA11 (123605181): NADH dehydrogenase (ubiquinone) 1 alpha subcomplex subunit 11 [K03956]
- NDUFB1 (123582055): NADH dehydrogenase (ubiquinone) 1 beta subcomplex subunit 1 [K03957]
- NDUFB2 (123606967): NADH dehydrogenase (ubiquinone) 1 beta subcomplex subunit 2 [K03958]
- NDUFB3 (123599303): NADH dehydrogenase (ubiquinone) 1 beta subcomplex subunit 3 [K03959]
- NDUFB4 (123610936): NADH dehydrogenase (ubiquinone) 1 beta subcomplex subunit 4 [K03960]
- NDUFB6 (123593147): NADH dehydrogenase (ubiquinone) 1 beta subcomplex subunit 6 [K03962]
- NDUFB7 (123605409): NADH dehydrogenase (ubiquinone) 1 beta subcomplex subunit 7 [K03963]
- NDUFB8 (123576958): NADH dehydrogenase (ubiquinone) 1 beta subcomplex subunit 8 [K03964]
- NDUFB9 (123585486): NADH dehydrogenase (ubiquinone) 1 beta subcomplex subunit 9 [K03965]
- NDUFB10 (123589770): NADH dehydrogenase (ubiquinone) 1 beta subcomplex subunit 10 [K03966]
- NDUFC1 (123592228): NADH dehydrogenase (ubiquinone) 1 subunit C1 [K03967]
- 123601105: NADH dehydrogenase (ubiquinone) 1 subunit C2 [K03968]
- CHRM1 (123601851): muscarinic acetylcholine receptor M1 [K04129]
- CHRM3 (123576403): muscarinic acetylcholine receptor M3 [K04131]
- CHRM5 (123583653): muscarinic acetylcholine receptor M5 [K04133]
- PPP3CB (123577392): serine/threonine-protein phosphatase 2B catalytic subunit [K04348; EC 3.1.3.16]
- PPP3CC (123587585): serine/threonine-protein phosphatase 2B catalytic subunit [K04348; EC 3.1.3.16]
- PPP3CA (123594809): serine/threonine-protein phosphatase 2B catalytic subunit [K04348; EC 3.1.3.16]
- BRAF (123606964): B-Raf proto-oncogene serine/threonine-protein kinase [K04365; EC 2.7.11.1]
- RAF1 (123605995): RAF proto-oncogene serine/threonine-protein kinase [K04366; EC 2.7.11.1]
- MAP2K1 (123582852): mitogen-activated protein kinase kinase 1 [K04368; EC 2.7.12.2]
- MAP2K2 (123605114): mitogen-activated protein kinase kinase 2 [K04369; EC 2.7.12.2]
- MAPK1 (123587689): mitogen-activated protein kinase 1/3 [K04371; EC 2.7.11.24]
- MAPK3 (123589819): mitogen-activated protein kinase 1/3 [K04371; EC 2.7.11.24]
- ATF4 (123591500): cyclic AMP-dependent transcription factor ATF-4 [K04374]
- MAPT (123603878): microtubule-associated protein tau [K04380]
- IL1A (123581112): interleukin 1 alpha [K04383]
- AXIN2 (123603956): axin 2 [K04385]
- FAS (123576392): (RefSeq) tumor necrosis factor receptor superfamily member 6 isoform X1 [K04390]
- CASP7 (123577093): caspase 7 [K04397; EC 3.4.22.60]
- CASP8 (123599308): caspase 8 [K04398; EC 3.4.22.61]
- CASP9 (123597226): caspase 9 [K04399; EC 3.4.22.62]
- MAP3K5 (123609057): mitogen-activated protein kinase kinase kinase 5 [K04426; EC 2.7.11.25]
- MAP2K7 (123607320): mitogen-activated protein kinase kinase 7 [K04431; EC 2.7.12.2]
- MAPK8 (123576734): mitogen-activated protein kinase 8/9/10 (c-Jun N-terminal kinase) [K04440; EC 2.7.11.24]
- MAPK10 (123595735): mitogen-activated protein kinase 8/9/10 (c-Jun N-terminal kinase) [K04440; EC 2.7.11.24]
- MAPK9 (123601382): mitogen-activated protein kinase 8/9/10 (c-Jun N-terminal kinase) [K04440; EC 2.7.11.24]
- DDIT3 (123590845): DNA damage-inducible transcript 3 [K04452]
- AKT2 (123578945): RAC serine/threonine-protein kinase [K04456; EC 2.7.11.1]
- AKT1 (123584351): RAC serine/threonine-protein kinase [K04456; EC 2.7.11.1]
- AKT3 (123585219): RAC serine/threonine-protein kinase [K04456; EC 2.7.11.1]
- CHUK (123576947): inhibitor of nuclear factor kappa-B kinase subunit alpha [K04467; EC 2.7.11.10]
- PSEN1 (123584065): presenilin 1 [K04505; EC 3.4.23.-]
- IL1B (123581110): interleukin 1 beta [K04519]
- APP (123610674): amyloid beta A4 protein [K04520]
- BACE1 (123600715): beta-site APP-cleaving enzyme 1 (memapsin 2) [K04521; EC 3.4.23.46]
- PSEN2 (123585263): presenilin 2 [K04522; EC 3.4.23.-]
- APOE (123578793): apolipoprotein E [K04524]
- INS (123602754): insulin [K04526]
- INSR (123607347): (RefSeq) insulin receptor isoform X1 [K04527; EC 2.7.10.1]
- SNCA (123595334): alpha-synuclein [K04528]
- APBB1 (123601285): amyloid beta A4 precursor protein-binding family B member 1 [K04529]
- NAE1 (123579276): NEDD8-activating enzyme E1 regulatory subunit [K04532]
- LRP1 (123590048): (RefSeq) prolow-density lipoprotein receptor-related protein 1 isoform X1 [K04550]
- GRM5 (123601043): metabotropic glutamate receptor 5 [K04604]
- GNAQ (123593351): guanine nucleotide-binding protein G(q) subunit alpha [K04634]
- BID (123591267): BH3 interacting domain death agonist [K04726]
- RELA (123602296): transcription factor p65 [K04735]
- 123600580: caspase 12 [K04741; EC 3.4.22.-]
- CHRNA7 (123582609): nicotinic acetylcholine receptor alpha-7 [K04809]
- CACNA1C (123591276): voltage-dependent calcium channel L type alpha-1C [K04850]
- CACNA1D (123605748): voltage-dependent calcium channel L type alpha-1D [K04851]
- CACNA1F (123595280): voltage-dependent calcium channel L type alpha-1F [K04853]
- CACNA1S (123586917): voltage-dependent calcium channel L type alpha-1S [K04857]
- ITPR1 (123605915): inositol 1,4,5-triphosphate receptor type 1 [K04958]
- ITPR2 (123590145): inositol 1,4,5-triphosphate receptor type 2 [K04959]
- ITPR3 (123608252): inositol 1,4,5-triphosphate receptor type 3 [K04960]
- RYR3 (123583236): ryanodine receptor 3 [K04963]
- GRIN1 (123593831): glutamate receptor ionotropic, NMDA 1 [K05208]
- GRIN2A (123589657): glutamate receptor ionotropic, NMDA 2A [K05209]
- GRIN2B (123591726): glutamate receptor ionotropic, NMDA 2B [K05210]
- GRIN2C (123604521): glutamate receptor ionotropic, NMDA 2C [K05211]
- GRIN2D (123578107): glutamate receptor ionotropic, NMDA 2D [K05212]
- IL6 (123606540): interleukin 6 [K05405]
- CSF1 (123598405): macrophage colony-stimulating factor 1 [K05453]
- ATP2A2 (123588216): P-type Ca2+ transporter type 2A [K05853; EC 7.2.2.10]
- ATP2A1 (123589548): P-type Ca2+ transporter type 2A [K05853; EC 7.2.2.10]
- ATP2A3 (123603155): P-type Ca2+ transporter type 2A [K05853; EC 7.2.2.10]
- PLCB1 (123580491): phosphatidylinositol phospholipase C, beta [K05858; EC 3.1.4.11]
- PLCB4 (123580494): phosphatidylinositol phospholipase C, beta [K05858; EC 3.1.4.11]
- PLCB2 (123583174): phosphatidylinositol phospholipase C, beta [K05858; EC 3.1.4.11]
- PLCB3 (123601890): phosphatidylinositol phospholipase C, beta [K05858; EC 3.1.4.11]
- VDAC1 (123603753): voltage-dependent anion channel protein 1 [K05862]
- SLC25A4 (123585295): solute carrier family 25 (mitochondrial adenine nucleotide translocator), member 4/5/6/31 [K05863]
- 123588854: solute carrier family 25 (mitochondrial adenine nucleotide translocator), member 4/5/6/31 [K05863]
- SLC25A31 (123592712): solute carrier family 25 (mitochondrial adenine nucleotide translocator), member 4/5/6/31 [K05863]
- SLC25A6 (123594905): solute carrier family 25 (mitochondrial adenine nucleotide translocator), member 4/5/6/31 [K05863]
- SLC25A5 (123595238): solute carrier family 25 (mitochondrial adenine nucleotide translocator), member 4/5/6/31 [K05863]
- PPID (123590853): peptidyl-prolyl isomerase D [K05864; EC 5.2.1.8]
- ADAM17 (123581619): (RefSeq) disintegrin and metalloproteinase domain-containing protein 17 isoform X1 [K06059; EC 3.4.24.86]
- PSENEN (123578288): presenilin enhancer 2 [K06170]
- NCSTN (123586176): nicastrin [K06171]
- APH1B (123582899): gamma-secretase subunit APH-1 [K06172]
- APH1A (123598646): gamma-secretase subunit APH-1 [K06172]
- PPP3R1 (123580885): serine/threonine-protein phosphatase 2B regulatory subunit [K06268]
- PPP3R2 (123593663): serine/threonine-protein phosphatase 2B regulatory subunit [K06268]
- ADRM1 (123579900): 26S proteasome regulatory subunit N13 [K06691]
- PSMD9 (123588555): 26S proteasome regulatory subunit N4 [K06693]
- ADAM10 (123582947): (RefSeq) disintegrin and metalloproteinase domain-containing protein 10 isoform X1 [K06704; EC 3.4.24.81]
- IRS2 (123599725): insulin receptor substrate 2 [K07187]
- MTOR (123597172): serine/threonine-protein kinase mTOR [K07203; EC 2.7.11.1]
- IKBKB (123588320): inhibitor of nuclear factor kappa-B kinase subunit beta [K07209; EC 2.7.11.10]
- IKBKG (123594797): inhibitor of nuclear factor kappa-B kinase subunit gamma [K07210]
- 123587934: tubulin alpha-3 chain [K07374]
- 123591565: tubulin alpha-1B chain [K07374]
- TUBA1A (123591566): tubulin alpha-1A chain [K07374]
- 123577842: tubulin beta [K07375]
- TUBB1 (123579927): tubulin beta [K07375]
- TUBB6 (123588142): tubulin beta [K07375]
- TUBB4B (123593412): tubulin beta [K07375]
- TUBB4A (123605197): tubulin beta [K07375]
- 123608098: tubulin beta [K07375]
- TUBB2A (123608101): tubulin beta [K07375]
- TUBB (123609561): tubulin beta [K07375]
- BACE2 (123610555): beta-site APP-cleaving enzyme 2 (memapsin 1) [K07747; EC 3.4.23.45]
- KRAS (123591324): GTPase KRas [K07827]
- NRAS (123598503): GTPase NRas [K07828]
- NOX1 (123594683): NADPH oxidase 1 [K08008]
- ULK2 (123603082): serine/threonine-protein kinase ULK2 [K08269; EC 2.7.11.1]
- ATG13 (123602275): autophagy-related protein 13 [K08331]
- PIK3R4 (123611571): phosphoinositide-3-kinase, regulatory subunit 4 [K08333; EC 2.7.11.1]
- BECN2 (123586527): beclin [K08334]
- BECN1 (123603755): beclin [K08334]
- HSD17B10 (123595092): 3-hydroxyacyl-CoA dehydrogenase / 3-hydroxy-2-methylbutyryl-CoA dehydrogenase [K08683; EC 1.1.1.35, 1.1.1.178]
- 123596914: cytochrome c, testis-specific-like [K08738]
- ARAF (123595376): A-Raf proto-oncogene serine/threonine-protein kinase [K08845; EC 2.7.11.1]
- ERN1 (123603937): serine/threonine-protein kinase/endoribonuclease IRE1 [K08852; EC 2.7.11.1, 3.1.26.-]
- EIF2AK3 (123581095): eukaryotic translation initiation factor 2-alpha kinase 3 [K08860; EC 2.7.11.1]
- CSNK1A1 (123576514): casein kinase 1, alpha [K08957; EC 2.7.11.1]
- 123592180: casein kinase 1, epsilon [K08960; EC 2.7.11.1]
- XBP1 (123588533): X box-binding protein 1 [K09027]
- ATF6 (123586944): cyclic AMP-dependent transcription factor ATF-6 alpha [K09054]
- PPIF (123576670): peptidyl-prolyl isomerase F (cyclophilin D) [K09565; EC 5.2.1.8]
- KIF5A (123590839): kinesin family member 5 (plus-end-directed kinesin ATPase) [K10396; EC 5.6.1.3]
- KIF5B (123591611): kinesin family member 5 (plus-end-directed kinesin ATPase) [K10396; EC 5.6.1.3]
- KIF5C (123598914): kinesin family member 5 (plus-end-directed kinesin ATPase) [K10396; EC 5.6.1.3]
- KLC3 (123578775): kinesin light chain [K10407]
- KLC1 (123582130): kinesin light chain [K10407]
- KLC2 (123602329): kinesin light chain [K10407]
- KLC4 (123608404): kinesin light chain [K10407]
- SEM1 (123606460): 26 proteasome complex subunit DSS1 [K10881]
- 123609915: 26 proteasome complex subunit DSS1 [K10881]
- NDUFB11 (123595321): NADH dehydrogenase (ubiquinone) 1 beta subcomplex subunit 11 [K11351]
- 123577515: NADH dehydrogenase (ubiquinone) 1 alpha subcomplex subunit 12 [K11352]
- NDUFA12 (123592102): NADH dehydrogenase (ubiquinone) 1 alpha subcomplex subunit 12 [K11352]
- NDUFA13 (123605533): NADH dehydrogenase (ubiquinone) 1 alpha subcomplex subunit 13 [K11353]
- CDK5R1 (123603319): cyclin-dependent kinase 5 activator 1 [K11716]
- PTGS2 (123584985): prostaglandin-endoperoxide synthase 2 [K11987; EC 1.14.99.1]
- NOS1 (123587304): nitric-oxide synthase, brain [K13240; EC 1.14.13.39]
- NOS2 (123603284): nitric-oxide synthase, inducible [K13241; EC 1.14.13.39]
- SLC39A2 (123583284): solute carrier family 39 (zinc transporter), member 1/2/3 [K14709]
- SLC39A1 (123586688): solute carrier family 39 (zinc transporter), member 1/2/3 [K14709]
- SLC39A3 (123605064): solute carrier family 39 (zinc transporter), member 1/2/3 [K14709]
- SLC39A4 (123586385): solute carrier family 39 (zinc transporter), member 4 [K14710]
- SLC39A5 (123590435): solute carrier family 39 (zinc transporter), member 5 [K14711]
- SLC39A6 (123588424): solute carrier family 39 (zinc transporter), member 6 [K14712]
- SLC39A7 (123608229): solute carrier family 39 (zinc transporter), member 7 [K14713]
- SLC39A8 (123594779): solute carrier family 39 (zinc transporter), member 8 [K14714]
- SLC39A9 (123581969): solute carrier family 39 (zinc transporter), member 9 [K14715]
- SLC39A10 (123599253): solute carrier family 39 (zinc transporter), member 10 [K14716]
- SLC39A11 (123604003): solute carrier family 39 (zinc transporter), member 11 [K14717]
- VDAC2 (123577425): voltage-dependent anion channel protein 2 [K15040]
- VDAC3 (123588303): voltage-dependent anion channel protein 3 [K15041]
- 123609164: voltage-dependent anion channel protein 3 [K15041]
- IRS1 (123599558): insulin receptor substrate 1 [K16172]
- EIF2AK2 (123581236): eukaryotic translation initiation factor 2-alpha kinase 2 [K16195; EC 2.7.11.1]
- 123589726: insulin receptor substrate 3 [K17445]
- IRS4 (123594738): insulin receptor substrate 4 [K17446]
- RB1CC1 (123586295): RB1-inducible coiled-coil protein 1 [K17589]
- ATG14 (123583879): beclin 1-associated autophagy-related key regulator [K17889]
- ATG2B (123584285): autophagy-related protein 2 [K17906]
- ATG2A (123601913): autophagy-related protein 2 [K17906]
- WIPI2 (123589629): autophagy-related protein 18 [K17908]
- WIPI1 (123603968): autophagy-related protein 18 [K17908]
- AGER (123608183): receptor for advanced glycosylation end products [K19722]
- ATG101 (123590323): autophagy-related protein 101 [K19730]
- RTN4 (123580789): reticulon-4 [K20720]
- RTN3 (123601862): reticulon-3 [K20723]
- MCU (123576636): calcium uniporter protein, mitochondrial [K20858]
- NRBF2 (123576570): nuclear receptor-binding factor 2 [K21246]
- ULK1 (123587784): serine/threonine-protein kinase ULK1 [K21357; EC 2.7.11.1]
- SLC11A2 (123591212): natural resistance-associated macrophage protein 2 [K21398]
- CYBB (123594326): NADPH oxidase 2 [K21421; EC 1.-.-.-]
- NOX4 (123601041): NADPH oxidase 4 [K21423; EC 1.6.3.-]

The pathway described above: Alzheimer disease - Leopardus geoffroyi (Geoffroy's cat)
KEGG pathway lgf05010
Class: Human Diseases > Neurodegenerative disease
